L-alanine degradation via dehydrogenase pathway in Thermomonospora cellulosilytica

Class: Amino-acid degradation. Proteins placed by automatic annotation (unreviewed entries).

Sub-pathway: NH(3) and pyruvate from L-alanine
Step 1 of 1: alanine dehydrogenase (EC 1.4.1.1). Genes: HNR21_005644 (A0A7W3N3C6)
  L-alanine + NAD(+) + H2O = pyruvate + NH4(+) + NADH + H(+) [RHEA:18405]
